Organism: Rattus norvegicus (translated from human by orthology)

Regulation collected from pathway and interaction resources:
1. Signalling regulators without a cited paper, each activates [this gene product]: Nfkb1, Rela [Wang]
2. A0A0G2JSI8 regulates transcription of [this gene product] [HTRIdb; PMID 20610535]

Target: Cuzd1
Identifier: F1M8L3